One subsystem of AGORA2 Bacillus nealsonii AAU1, a genome-scale metabolic model of Bacillus nealsonii AAU1, version 2.01: 18 reactions and 12 genes.

1. S-adenosylmethione:2-demthylmenaquinone methyltransferase (menaquinone 8)
   2-Demethylmenaquinone 8 + S-Adenosyl-L-methionine ⇌ S-Adenosyl-L-homocysteine + H+ + Menaquinone 8  (cytosol)
   Genes: 1202533.3.4850.peg

2. 2-heptaprenyl-1,4-naphthoquinone methyltransferase (EC 2.1.1.163), EC 2.1.1.-
   S-Adenosyl-L-methionine + Demethylphylloquinone ⇌ S-Adenosyl-L-homocysteine + H+ + phylloquinone  (cytosol)
   Genes: (g.31084.CDS.4924 or g.31084.CDS.3202 or g.31084.CDS.4750 or g.31084.CDS.133) or g.31084.CDS.4924

3. Hydroxybenzoate octaprenyltransferase, EC 2.5.1.39
   4-hydroxybenzoate + all-trans-Octaprenyl diphosphate → 3-Octaprenyl-4-hydroxybenzoate + Diphosphate  (cytosol)

4. Octaprenyl-hydroxybenzoate decarboxylase, EC 4.1.1.-
   3-Octaprenyl-4-hydroxybenzoate + H+ → 2-Octaprenylphenol + CO2  (cytosol)

5. 2-Octaprenylphenol hydroxylase (anaerobic)
   2-Octaprenylphenol + 2 ATP + 3 H2O + NAD+ → 2-Octaprenyl-6-hydroxyphenol + 2 ADP + 3 H+ + NADH + 2 phosphate  (cytosol)

6. 2-octaprenyl-6-hydroxyphenol methylase, EC 2.1.1.222, 2.1.1.64
   2-Octaprenyl-6-hydroxyphenol + S-Adenosyl-L-methionine → 2-Octaprenyl-6-methoxyphenol + S-Adenosyl-L-homocysteine + H+  (cytosol)

7. 2-octaprenyl-6-methoxyphenol hydroxylase (anaerobic), EC 1.14.13.-
   2-Octaprenyl-6-methoxyphenol + 2 ATP + 3 H2O + NAD+ → 2-Octaprenyl-6-methoxy-1,4-benzoquinol + 2 ADP + 3 H+ + NADH + 2 phosphate  (cytosol)

8. 2-Octaprenyl-6-methoxy-benzoquinol methylase, EC 2.1.1.201
   2-Octaprenyl-6-methoxy-1,4-benzoquinol + S-Adenosyl-L-methionine → 2-Octaprenyl-3-methyl-6-methoxy- 1,4-benzoquinol + S-Adenosyl-L-homocysteine + H+  (cytosol)

9. 2-Octaprenyl-3-methyl-6-methoxy-1,4-benzoquinol hydroxylase (anaerobic), EC 1.14.13.-
   2-Octaprenyl-3-methyl-6-methoxy- 1,4-benzoquinol + 2 ATP + 3 H2O + NAD+ → 2-Octaprenyl-3-methyl-5-hydroxy-6-methoxy-1,4-benzoquinol + 2 ADP + 3 H+ + NADH + 2 phosphate  (cytosol)

10. 3-Dimethylubiquinonol 3-methyltransferase, EC 2.1.1.64
   2-Octaprenyl-3-methyl-5-hydroxy-6-methoxy-1,4-benzoquinol + S-Adenosyl-L-methionine → S-Adenosyl-L-homocysteine + H+ + Ubiquinol-8  (cytosol)

11. isochorismate synthase, EC 5.4.99.6
   chorismate ⇌ Isochorismate  (cytosol)
   Genes: 1202533.3.2331.peg

12. 2-succinyl-5-enolpyruvyl-6-hydroxy-3-cyclohexene-1-carboxylic-acid synthase, EC 2.2.1.9
   2-Oxoglutarate + H+ + Isochorismate → 2-Succinyl-5-enolpyruvyl-6-hydroxy-3-cyclohexene-1-carboxylate + CO2  (cytosol)
   Genes: 1202533.3.2330.peg

13. 2-succinyl-6-hydroxy-2,4-cyclohexadiene-1-carboxylate synthase, EC 4.2.99.20
   2-Succinyl-5-enolpyruvyl-6-hydroxy-3-cyclohexene-1-carboxylate → 2-Succinyl-6-hydroxy-2,4-cyclohexadiene-1-carboxylate + Pyruvate  (cytosol)
   Genes: 1202533.3.2329.peg

14. O-succinylbenzoate-CoA synthase, EC 4.2.1.-
   2-Succinyl-6-hydroxy-2,4-cyclohexadiene-1-carboxylate → H2O + o-Succinylbenzoate  (cytosol)
   Genes: 1202533.3.2342.peg

15. o-succinylbenzoate-CoA ligase, EC 6.2.1.26
   ATP + CoA + o-Succinylbenzoate → AMP + Diphosphate + O-Succinylbenzoyl-CoA  (cytosol)
   Genes: 1202533.3.2327.peg

16. naphthoate synthase, EC 4.1.3.36
   O-Succinylbenzoyl-CoA → CoA + 1,4-Dihydroxy-2-naphthoate  (cytosol)
   Genes: 1202533.3.2328.peg

17. 1,4-dihydroxy-2-naphthoate octaprenyltransferase (EC 2.5.1.74)
   1,4-Dihydroxy-2-naphthoate + Phytyl diphosphate ⇌ CO2 + Demethylphylloquinone + H+ + Diphosphate  (cytosol)
   Genes: g.31084.CDS.2475

18. 1,4-dihydroxy-2-naphthoate octaprenyltransferase, EC 2.5.1.74
   1,4-Dihydroxy-2-naphthoate + H+ + all-trans-Octaprenyl diphosphate → 2-Demethylmenaquinol 8 + CO2 + Diphosphate  (cytosol)
   Genes: g.31084.CDS.2475

Genes: 1202533.3.4850.peg, g.31084.CDS.2475, 1202533.3.2331.peg, 1202533.3.2328.peg, g.31084.CDS.4924, g.31084.CDS.3202, g.31084.CDS.4750, g.31084.CDS.133, 1202533.3.2330.peg, 1202533.3.2329.peg, 1202533.3.2327.peg, 1202533.3.2342.peg

Subsystem: Ubiquinone and other terpenoid-quinone biosynthesis